One subsystem of Gut microbiome atlas model msp_0067, a genome-scale metabolic model of Prevotella sp. 109 & CAG:255 (metagenomic species pangenome msp_0067): 3 reactions.
The model file names no subsystems; reactions are grouped by the subsystem or pathway that their identifiers have in BiGG, VMH, KEGG or MetaCyc, so a group may be only a fragment of its pathway.

1. rxn07804, EC 1.-.-.-
   2 NADPH + 2 H+ + Trinitrotoluene -> H2O + 2 NADP + 4-Hydroxylamino-2,6-dinitrotoluene  (cytosol)

2. rxn07807, EC 1.-.-.-
   2 NADH + 2 H+ + Trinitrotoluene -> H2O + 2 NAD + 4-Hydroxylamino-2,6-dinitrotoluene  (cytosol)

3. rxn07832, EC 1.-.-.-
   2 NADH + 2 H+ + Trinitrotoluene <-> H2O + 2 NAD + 2-Hydroxylamino-4,6-dinitrotoluene  (cytosol)

Subsystem: Nitrotoluene degradation